Protoheme biosynthesis in Corynebacterium phoceense

Class: Porphyrin-containing compound metabolism. Proteins placed by automatic annotation (unreviewed entries).

Member: coproporphyrinogen III oxidase (coproporphyrin-forming) (EC 1.3.3.15). Genes: EJK80_01895 (A0A540R9E8)
  coproporphyrinogen III + 3 O2 = coproporphyrin III + 3 H2O2 [RHEA:43436]
Member: coproporphyrin ferrochelatase (EC 4.99.1.9). Genes: cpfC (EJK80_09065, A0A540R5Y9)
  Fe-coproporphyrin III + 2 H(+) = coproporphyrin III + Fe(2+) [RHEA:49572]
